Organism: Protomyces lactucae-debilis. Proteins placed by automatic annotation (unreviewed entries).

Sub-pathway: phosphatidylglycerol from CDP-diacylglycerol
Step 1 of 2: CDP-diacylglycerol--glycerol-3-phosphate 1-phosphatidyltransferase (EC 2.7.8.5). Genes: BCR37DRAFT_403199 (A0A1Y2F983)
  a CDP-1,2-diacyl-sn-glycerol + sn-glycerol 3-phosphate = a 1,2-diacyl-sn-glycero-3-phospho-(1'-sn-glycero-3'-phosphate) + CMP + H(+) [RHEA:12593]

Pathway: phosphatidylglycerol biosynthesis (phospholipid metabolism) in Protomyces lactucae-debilis.
